MapMan bin: External stimuli response > pathogen > pattern-triggered immunity (PTI) network > bacterial elicitor response > protein kinase (PCRK)
Species: Dioscorea dumetorum
Database: MapMan bin assignment (PLAZA 5.0)
Identifier: 26.9.1.1.3
Parent bin: External stimuli response > pathogen > pattern-triggered immunity (PTI) network > bacterial elicitor response

Genes assigned to this bin (5):
DDU045G0010, DDU407G0382, DDU743G0060, DDU815G0012, DDU914G0216
